A KEGG organism pathway
Organism: Deinococcus rubellus (Prokaryotes > Bacteria > Deinococcota > Deinococcus)
Genes are placed on KEGG's reference pathway by orthology. The organism may not use every step.

[Reactions]
Riboflavin => FMN. ATP + Riboflavin <=> ADP + FMN (R00549, EC 2.7.1.26). Catalysed by riboflavin kinase / FMN adenylyltransferase: ribF (N0D28_06535).
FMN => FAD. ATP + FMN <=> Diphosphate + FAD (R00161, EC 2.7.7.2). Catalysed by riboflavin kinase / FMN adenylyltransferase: ribF.
Dimethylallyl phosphate + Reduced FMN => Prenylated FMNH2. Dimethylallyl phosphate + Reduced FMN <=> Prenylated FMNH2 + Orthophosphate (R11225, EC 2.5.1.129). Catalysed by flavin prenyltransferase: N0D28_14905.
Dimethylallyl diphosphate => Dimethylallyl phosphate. Dimethylallyl diphosphate + H2O <=> Dimethylallyl phosphate + Orthophosphate (R12896, EC 3.6.1.-). Catalysed by ADP-ribose diphosphatase: N0D28_06540, N0D28_14885.

The pathway described above: Riboflavin metabolism - Deinococcus rubellus
KEGG pathway drb00740
Class: Metabolism > Metabolism of cofactors and vitamins
